RNA processing > organelle machinery > RNA modification
Zoysia japonica ssp. nagirizaki, MapMan bin assignment (PLAZA 5.0)

Identifier: 16.11.3
Parent bin: RNA processing > organelle machinery
Child terms with annotated genes: RNA processing > organelle machinery > RNA modification > tRNA modification (3); RNA processing > organelle machinery > RNA modification > C-to-U RNA editing (21); RNA processing > organelle machinery > RNA modification > A-to-I RNA editing (2)

RNA processing > organelle machinery > RNA modification > tRNA modification (3):
Zjn_sc00003.1.g10910.1.sm.mkhc, Zjn_sc00015.1.g00520.1.am.mkhc, Zjn_sc00551.1.g00010.1.sm.mkhc

RNA processing > organelle machinery > RNA modification > C-to-U RNA editing (21):
- Zjn_sc00009.1.g08710.1.sm.mkhc
- Zjn_sc00023.1.g03250.1.sm.mkhc
- Zjn_sc00186.1.g00090.1.sm.mkhc
- Zjn_sc00207.1.g00090.1.am.mkhc
- Zjn_sc00141.1.g00620.1.am.mkhc
- Zjn_sc00015.1.g06650.1.sm.mkhc
- Zjn_sc00006.1.g02750.1.cf.mkhc
- Zjn_sc00001.1.g01130.1.sm.mk
- Zjn_sc00004.1.g09170.1.am.mkhc
- Zjn_sc00067.1.g01700.1.am.mkhc
- Zjn_sc00039.1.g03490.1.sm.mkhc
- Zjn_sc00038.1.g00260.1.am.mkhc
- Zjn_sc00026.1.g02180.1.sm.mkhc
- Zjn_sc00013.1.g01800.1.sm.mkhc
- Zjn_sc00053.1.g01470.1.sm.mkhc
- Zjn_sc00055.1.g01500.1.sm.mkhc
- Zjn_sc00004.1.g01650.1.sm.mk
- Zjn_sc00078.1.g01710.1.am.mkhc
- Zjn_sc00007.1.g05890.1.sm.mkhc
- Zjn_sc00034.1.g03330.1.sm.mkhc
- Zjn_sc00005.1.g03120.1.sm.mkhc

RNA processing > organelle machinery > RNA modification > A-to-I RNA editing (2):
- Zjn_sc00035.1.g01470.1.sm.mkhc
- Zjn_sc00085.1.g00290.1.sm.mkhc
